# Cellular respiration > oxidative phosphorylation > alternative NAD(P)H dehydrogenase activities > type-II NAD(P)H dehydrogenase activities > NAD(P)H dehydrogenase (NDA)

Organism: Eragrostis curvula
Source: MapMan bin assignment (PLAZA 5.0)

Genes assigned to this bin (3):
- EJB05_11770
- EJB05_18637
- EJB05_52163

Identifier: 2.4.2.1.1
Parent bin: Cellular respiration > oxidative phosphorylation > alternative NAD(P)H dehydrogenase activities > type-II NAD(P)H dehydrogenase activities
